UMP biosynthesis via salvage pathway in Apaloderma vittatum

Class: Pyrimidine metabolism. Proteins placed by automatic annotation (unreviewed entries).

Sub-pathway: UMP from uridine
Step 1 of 1: uridine/cytidine kinase (EC 2.7.1.48). Genes: N311_05558 (A0A091NU61)
  uridine + ATP = UMP + ADP + H(+) [RHEA:16825]
  cytidine + ATP = CMP + ADP + H(+) [RHEA:24674]
Step 1 of 1: uridine/cytidine kinase (EC 2.7.1.48). Genes: N311_12374 (A0A091N8N9)
  cytidine + ATP = CMP + ADP + H(+) [RHEA:24674]
  uridine + ATP = UMP + ADP + H(+) [RHEA:16825]

Sub-pathway: uracil from uridine (phosphorylase route)
Step 1 of 1: uridine phosphorylase (EC 2.4.2.3); pyrimidine-nucleoside phosphorylase (EC 2.4.2.2). Genes: N311_06259 (A0A091MZA5), N311_08404 (A0A091ND43)
  uridine + phosphate = alpha-D-ribose 1-phosphate + uracil [RHEA:24388]
